Lysine biosynthesis in Pseudobdellovibrio exovorus JSS

Genome GCF_000348725.1 (Bdellovibrionota); 7 of 12 orthologous groups present.

- MetL1, Aspartate kinase (COG0527; EC 2.7.2.4): A11Q_RS02795 (WP_015469271.1, 403 aa), A11Q_RS06265 (WP_015469953.1, 452 aa)
  L-aspartate + ATP = 4-phospho-L-aspartate + ADP
- Asd, Aspartate-semialdehyde dehydrogenase (COG0136; EC 1.2.1.11): A11Q_RS02710 (WP_015469253.1, 334 aa)
  L-aspartate 4-semialdehyde + phosphate + NADP(+) = 4-phospho-L-aspartate + NADPH + H(+)
- DapA, 4-hydroxy-tetrahydrodipicolinate synthase (COG0329; EC 4.3.3.7): A11Q_RS00290 (WP_015468769.1, 296 aa)
  L-aspartate 4-semialdehyde + pyruvate = (2S,4S)-4-hydroxy-2,3,4,5-tetrahydrodipicolinate + H2O + H(+)
- DapB, 4-hydroxy-tetrahydrodipicolinate reductase (COG0289; EC 1.17.1.8): A11Q_RS00295 (WP_015468770.1, 246 aa), A11Q_RS06250 (WP_015469950.1, 260 aa)
  (1) (S)-2,3,4,5-tetrahydrodipicolinate + NAD(+) + H2O = (2S,4S)-4-hydroxy-2,3,4,5-tetrahydrodipicolinate + NADH + H(+). (2) (S)-2,3,4,5-tetrahydrodipicolinate + NADP(+) + H2O = (2S,4S)-4-hydroxy-2,3,4,5-tetrahydrodipicolinate + NADPH + H(+)
- DapD, Tetrahydrodipicolinate N-succinyltransferase (COG2171; EC 2.3.1.117): A11Q_RS05655 (WP_015469833.1, 270 aa)
  (S)-2,3,4,5-tetrahydrodipicolinate + succinyl-CoA + H2O = (S)-2-succinylamino-6-oxoheptanedioate + CoA
- DapF, Diaminopimelate epimerase (COG0253; EC 5.1.1.7): A11Q_RS00285 (WP_015468768.1, 260 aa)
  (2S,6S)-2,6-diaminopimelate = meso-2,6-diaminopimelate
- LysA, Diaminopimelate decarboxylase (COG0019; EC 4.1.1.20): A11Q_RS05665 (WP_015469835.1, 399 aa)
  meso-2,6-diaminopimelate + H(+) = L-lysine + CO2
Not found in this genome: AbgB (COG1473), ARO8 (COG1167), LysX (COG0189), Lys2b (COG3320), Saccharopine reductase (COG1748)
